Folate polyglutamylation II

Organism: Vigna angularis
Source: Plant Reactome R-VAN-1119484; GO: tetrahydrofolylpolyglutamate biosynthetic process (GO:0046901)

Inferred computationally, by protein orthology, from the curated rice pathway; names of forms and residue numbers follow that pathway's proteins.

Parent pathway: Cofactor biosyntheses

Steps in order:

Step 1: Folatepolyglutamate(n)
Equation: a folylpolyglutamate(n+1) -> L-Glu + a folylpolyglutamate(n)
Takes place in: cytosol
Catalysed by: Homologues of gamma-glutamyl hydrolase precursor (LOC_OS05G44130.1), gamma-glutamyl-peptidase activity (EC 3.4.19.9)
Where:
  L-Glu = L-glutamate(1-)
  Homologues of gamma-glutamyl hydrolase precursor (LOC_OS05G44130.1) = any of LR48_Vigan05g077800, LR48_Vigan05g077900
Leads to: step 2

Step 2: a folylpolyglutamate(n)+L-glutamate+ATP->a folylpolyglutamate(n+1)+phosphate+ADP
Equation: a folylpolyglutamate(n) + L-Glu + ATP -> a folylpolyglutamate(n+1) + Pi + ADP
Takes place in: cytosol
Catalysed by: LR48_Vigan07g067400, tetrahydrofolylpolyglutamate synthase activity (EC 6.3.2.17)
Leads to: step 1

Participating genes (3): LR48_Vigan05g077800, LR48_Vigan05g077900, LR48_Vigan07g067400